One subsystem of EMBL GEMs Pseudomonas guineae LMG 24016, a genome-scale metabolic model of Pseudomonas guineae LMG 24016: 4 reactions and 4 genes.
The model file names no subsystems; reactions are grouped by the subsystem or pathway that their identifiers have in BiGG, VMH, KEGG or MetaCyc, so a group may be only a fragment of its pathway.

1. Carboxyspermidine dehydrogenase, EC 1.5.1.43
   L-Aspartate 4-semialdehyde + H+ + Nicotinamide adenine dinucleotide phosphate - reduced + Putrescine → H2O + Nicotinamide adenine dinucleotide phosphate + Carboxyspermidine  (cytosol)
   Genes: WP_090245099.1

2. Carboxynorspermidine decarboxylase, EC 4.1.1.96
   H+ + Carboxyspermidine → CO2 + Spermidine  (cytosol)
   Genes: WP_090245097.1

3. Ornithine transacetylase, EC 2.3.1.35
   N2-Acetyl-L-ornithine + L-Glutamate ⇌ N-Acetyl-L-glutamate + Ornithine  (cytosol)
   Genes: WP_090239821.1

4. Phosphoserine:homoserine phosphotransferase
   L-Homoserine + O-Phospho-L-serine → O-Phospho-L-homoserine + L-Serine  (cytosol)
   Genes: WP_090240567.1

Subsystem: Amino Acid Metabolism